Gut microbiome atlas model msp_1204: Glutathione metabolism
Organism: [Bacilli] bacterium Phil2 (metagenomic species pangenome msp_1204)
3 reactions.
The model file names no subsystems; reactions are grouped by the subsystem or pathway that their identifiers have in BiGG, VMH, KEGG or MetaCyc, so a group may be only a fragment of its pathway.

1. glutathione hydralase (periplasmic), EC 2.3.2.2, 3.4.11.4
   H2O + GSH <=> L-Glutamate + Cys-Gly  (cytosol)

2. membrane alanyl aminopeptidase, EC 3.4.11.2, 3.4.11.1, 3.4.11.23, 3.4.13.3
   H2O + Cys-Gly <=> Glycine + L-Cysteine  (cytosol)

3. S-adenosylmethioninamine:cadaverine 3-aminopropyltransferase, EC 2.5.1.16
   S-Adenosylmethioninamine + Cadaverine => H+ + 5-Methylthioadenosine + Aminopropylcadaverine  (cytosol)